GMP biosynthesis in Euzebyella marina

Class: Purine metabolism. Proteins placed by automatic annotation (unreviewed entries).

Sub-pathway: GMP from XMP (L-Gln route)
Step 1 of 1: GMP synthase (glutamine-hydrolyzing) (EC 6.3.5.2). Genes: guaA (D1013_06785, A0A3G2L4A4)
  XMP + L-glutamine + ATP + H2O = GMP + L-glutamate + AMP + diphosphate + 2 H(+) [RHEA:11680]
